Organism: Granulicella rosea. Proteins placed by automatic annotation (unreviewed entries).

Sub-pathway: AMP from ADP
Step 1 of 1: adenylate kinase (EC 2.7.4.3). Genes: adk (SAMN05421770_104428, A0A239KCX9)
  AMP + ATP = 2 ADP [RHEA:12973]

Sub-pathway: AMP from adenine
Step 1 of 1: adenine phosphoribosyltransferase (EC 2.4.2.7). Genes: apt (SAMN05421770_10541, A0A239KLH4)
  AMP + diphosphate = 5-phospho-alpha-D-ribose 1-diphosphate + adenine [RHEA:16609]

Pathway: AMP biosynthesis via salvage pathway (purine metabolism) in Granulicella rosea.
